Protein biosynthesis > ribosome biogenesis > small ribosomal subunit (SSU) > SSU proteome > component RPS9
Arabidopsis thaliana, MapMan bin assignment (PLAZA 5.0)

Identifier: 17.1.3.1.10
Parent bin: Protein biosynthesis > ribosome biogenesis > small ribosomal subunit (SSU) > SSU proteome

Genes assigned to this bin (2):
- AT5G15200 (Ribosomal protein S4)
- AT5G39850 (Ribosomal protein S4)
